# Pyrimidine metabolism - Acinetobacter cumulans
KEGG pathway acum00240
Organism: Acinetobacter cumulans (Prokaryotes > Bacteria > other Gammaproteobacteria > Acinetobacter)
The steps and any description are KEGG's general ones. This genome's genes are matched to them by orthology.
Class: Metabolism > Nucleotide metabolism

## Pyrimidine deoxyribonucleotide biosynthesis, UDP => dTTP (module M00938, complete in this genome)
1) UDP => dUDP. dUDP + Thioredoxin disulfide + H2O <=> Thioredoxin + UDP (R02018, EC 1.17.4.1). Catalysed by ribonucleoside-diphosphate reductase alpha chain: C9E88_000310; ribonucleoside-diphosphate reductase beta chain: C9E88_000315.
2) dUDP <=> dUTP. ATP + dUDP <=> ADP + dUTP (R02331, EC 2.7.4.6). Catalysed by nucleoside-diphosphate kinase: C9E88_006825.
3) dUTP => dUMP. dUTP + H2O <=> dUMP + Diphosphate (R02100, EC 3.6.1.23). Catalysed by dUTP diphosphatase: C9E88_000210.
4) dUMP => dTMP. dUMP + 5,10-Methylenetetrahydrofolate <=> Dihydrofolate + dTMP (R02101, EC 2.1.1.45). Catalysed by thymidylate synthase: thyA (C9E88_006425).
5) dTMP => dTDP. ATP + dTMP <=> ADP + dTDP (R02094, EC 2.7.4.9). Catalysed by dTMP kinase: C9E88_014930.
6) dTDP <=> dTTP. ATP + dTDP <=> ADP + dTTP (R02093, EC 2.7.4.6). Catalysed by nucleoside-diphosphate kinase: C9E88_006825.

## Pyrimidine ribonucleotide biosynthesis, UMP => UDP/UTP,CDP/CTP (module M00052, complete in this genome)
1) UMP <=> UDP. ATP + UMP <=> ADP + UDP (R00158, EC 2.7.4.22). Catalysed by uridylate kinase: pyrH (C9E88_010555).
2) UDP <=> UTP. ATP + UDP <=> ADP + UTP (R00156, EC 2.7.4.6). Catalysed by nucleoside-diphosphate kinase: C9E88_006825.
3) UTP => CTP. ATP + UTP + Ammonia <=> ADP + Orthophosphate + CTP (R00571, EC 6.3.4.2). Catalysed by CTP synthase: C9E88_011420. Alternatively: ATP + UTP + L-Glutamine + H2O <=> ADP + Orthophosphate + CTP + L-Glutamate (R00573, EC 6.3.4.2). Catalysed by CTP synthase: C9E88_011420.
4) CTP <=> CDP. ATP + CDP <=> ADP + CTP (R00570, EC 2.7.4.6). Catalysed by nucleoside-diphosphate kinase: C9E88_006825.

## Deoxyribonucleotide biosynthesis, ADP/GDP/CDP/UDP => dATP/dGTP/dCTP/dUTP (module M00053, complete in this genome)
1) ADP => dADP. dADP + Thioredoxin disulfide + H2O <=> Thioredoxin + ADP (R02017, EC 1.17.4.1). Catalysed by ribonucleoside-diphosphate reductase alpha chain: C9E88_000310; ribonucleoside-diphosphate reductase beta chain: C9E88_000315.
2) dADP => dATP. ATP + dADP <=> ADP + dATP (R01137, EC 2.7.4.6). Catalysed by nucleoside-diphosphate kinase: C9E88_006825.
3) New starting compound: GDP => dGDP. dGDP + Thioredoxin disulfide + H2O <=> GDP + Thioredoxin (R02019, EC 1.17.4.1). Catalysed by ribonucleoside-diphosphate reductase alpha chain: C9E88_000310; ribonucleoside-diphosphate reductase beta chain: C9E88_000315.
4) dGDP => dGTP. ATP + dGDP <=> ADP + dGTP (R01857, EC 2.7.4.6). Catalysed by nucleoside-diphosphate kinase: C9E88_006825.
5) New starting compound: CDP => dCDP. dCDP + Thioredoxin disulfide + H2O <=> Thioredoxin + CDP (R02024, EC 1.17.4.1). Catalysed by ribonucleoside-diphosphate reductase alpha chain: C9E88_000310; ribonucleoside-diphosphate reductase beta chain: C9E88_000315.
6) dCDP <=> dCTP. ATP + dCDP <=> ADP + dCTP (R02326, EC 2.7.4.6). Catalysed by nucleoside-diphosphate kinase: C9E88_006825.
7) New starting compound: UDP => dUDP. Reaction R02018 (C9E88_000310, C9E88_000315), as in step 1 of module M00938.
8) dUDP <=> dUTP. Reaction R02331 (C9E88_006825), as in step 2 of module M00938.

## De novo pyrimidine biosynthesis, glutamine (+ PRPP) => UMP (module M00051, partly present)
1) L-Glutamine => Carbamoyl phosphate. 2 ATP + L-Glutamine + HCO3- + H2O <=> 2 ADP + Orthophosphate + L-Glutamate + Carbamoyl phosphate (R00575, EC 6.3.5.5). Catalysed by carbamoyl-phosphate synthase large subunit: carB (C9E88_015640), carB (C9E88_17345); carbamoyl-phosphate synthase small subunit: carA (C9E88_016475), carA (C9E88_17350).
2) Carbamoyl phosphate => N-Carbamoyl-L-aspartate. Carbamoyl phosphate + L-Aspartate <=> Orthophosphate + N-Carbamoyl-L-aspartate (R01397, EC 2.1.3.2). Catalysed by aspartate carbamoyltransferase catalytic subunit: C9E88_009785.
3) N-Carbamoyl-L-aspartate <=> (S)-Dihydroorotate. (S)-Dihydroorotate + H2O <=> N-Carbamoyl-L-aspartate (R01993, EC 3.5.2.3). Catalysed by dihydroorotase: pyrC (C9E88_008830), C9E88_009790.
4) (S)-Dihydroorotate <=> Orotate. (S)-Dihydroorotate + Quinone <=> Orotate + Hydroquinone (R01868, EC 1.3.5.2). Catalysed by dihydroorotate dehydrogenase: C9E88_009925.
5) Orotate + 5-Phospho-alpha-D-ribose 1-diphosphate <=> Orotidine 5'-phosphate. Orotidine 5'-phosphate + Diphosphate <=> Orotate + 5-Phospho-alpha-D-ribose 1-diphosphate (R01870, EC 2.4.2.10). Catalysed by orotate phosphoribosyltransferase: pyrE (C9E88_004860).
6) Orotidine 5'-phosphate => UMP. Orotidine 5'-phosphate <=> UMP + CO2 (R00965, EC 4.1.1.23). Catalysed by orotidine-5'-phosphate decarboxylase: pyrF (C9E88_013625).

## Pyrimidine degradation, uracil => 3-hydroxypropanoate (module M00939, partly present)
1) Uracil => (Z)-3-Ureidoacrylate peracid. Uracil + Reduced FMN + Oxygen <=> (Z)-3-Ureidoacrylate peracid + FMN (R09936, EC 1.14.99.46). Catalysed by pyrimidine oxygenase: rutA (C9E88_009225); flavin reductase: rutF (C9E88_009240), C9E88_012345.
2) (Z)-3-Ureidoacrylate peracid => (Z)-3-Peroxyaminoacrylate. (Z)-3-Ureidoacrylate peracid + H2O <=> (Z)-3-Peroxyaminoacrylate + Carbamate (R09947, EC 3.5.1.110). Catalysed by ureidoacrylate peracid hydrolase: rutB (C9E88_009230).
3) (Z)-3-Peroxyaminoacrylate <=> Aminoacrylate (R09982). Catalysed by aminoacrylate peracid reductase: rutC (C9E88_009235).
4) Aminoacrylate => 3-Oxopropanoate. Aminoacrylate + H2O <=> 3-Oxopropanoate + Ammonia (R09983, EC 3.5.1.-). Catalysed by aminoacrylate hydrolase: rutD (C9E88_009220).
5) 3-Oxopropanoate => 3-Hydroxypropanoate. Reaction R09289. No gene is listed for this step.

## Further reactions
* Uracil => UMP. UMP + Diphosphate <=> Uracil + 5-Phospho-alpha-D-ribose 1-diphosphate (R00966, EC 2.4.2.9). Catalysed by uracil phosphoribosyltransferase: C9E88_000225.
* UMP => Uridine. UMP + H2O <=> Uridine + Orthophosphate (R00963, EC 3.1.3.5). Catalysed by 5'/3'-nucleotidase: surE (C9E88_009515).
* Uridine <=> Uracil. Uridine + Orthophosphate <=> Uracil + alpha-D-Ribose 1-phosphate (R01876, EC 2.4.2.2). Catalysed by purine/pyrimidine-nucleoside phosphorylase: C9E88_002800.
* dUMP => dUDP. ATP + dUMP <=> ADP + dUDP (R02098, EC 2.7.4.9). Catalysed by dTMP kinase: C9E88_014930.
* dUMP => Deoxyuridine. dUMP + H2O <=> Deoxyuridine + Orthophosphate (R02102, EC 3.1.3.5). Catalysed by 5'/3'-nucleotidase: surE.
* dTMP => Thymidine. dTMP + H2O <=> Thymidine + Orthophosphate (R01569, EC 3.1.3.5). Catalysed by 5'/3'-nucleotidase: surE.
* Thymidine <=> Thymine + 2-Deoxy-D-ribose 1-phosphate. Thymidine + Orthophosphate <=> Thymine + 2-Deoxy-D-ribose 1-phosphate (R01570, EC 2.4.2.2). Catalysed by purine/pyrimidine-nucleoside phosphorylase: C9E88_002800.
* dTTP => dTMP. dTTP + H2O <=> dTMP + Diphosphate (R11323, EC 3.6.1.9, 3.6.1.-). Catalysed by nucleoside triphosphate diphosphatase: mazG (C9E88_006880); nucleoside triphosphate pyrophosphatase: C9E88_016130, C9E88_16855.
* Ureidoacrylate => Aminoacrylate + Carbamate. Ureidoacrylate + H2O <=> Aminoacrylate + Carbamate (R09980, EC 3.5.1.110). Catalysed by ureidoacrylate peracid hydrolase: rutB.
* UTP => UMP. UTP + H2O <=> UMP + Diphosphate (R00662, EC 3.6.1.9, 3.6.1.-). Catalysed by nucleoside triphosphate diphosphatase: mazG; nucleoside triphosphate pyrophosphatase: C9E88_016130, C9E88_16855.
* CTP => CMP. CTP + H2O <=> CMP + Diphosphate (R00515, EC 3.6.1.9, 3.6.1.-). Catalysed by nucleoside triphosphate diphosphatase: mazG; nucleoside triphosphate pyrophosphatase: C9E88_016130, C9E88_16855.
* Cytosine <=> Cytidine. Cytidine + Orthophosphate <=> Cytosine + alpha-D-Ribose 1-phosphate (R02296, EC 2.4.2.2). Catalysed by purine/pyrimidine-nucleoside phosphorylase: C9E88_002800.
* CMP => Cytidine. CMP + H2O <=> Cytidine + Orthophosphate (R00511, EC 3.1.3.5). Catalysed by 5'/3'-nucleotidase: surE.
* CMP <=> CDP. ATP + CMP <=> ADP + CDP (R00512, EC 2.7.4.25). Catalysed by CMP/dCMP kinase: C9E88_013645.
* dCMP => Deoxycytidine. dCMP + H2O <=> Deoxycytidine + Orthophosphate (R01664, EC 3.1.3.5). Catalysed by 5'/3'-nucleotidase: surE.
* dCMP <=> dCDP. ATP + dCMP <=> ADP + dCDP (R01665, EC 2.7.4.25). Catalysed by CMP/dCMP kinase: C9E88_013645.
* 2'-Deoxy-5-hydroxymethylcytidine-5'-diphosphate => 2'-Deoxy-5-hydroxymethylcytidine-5'-triphosphate. 2'-Deoxy-5-hydroxymethylcytidine-5'-diphosphate + ATP <=> 2'-Deoxy-5-hydroxymethylcytidine-5'-triphosphate + ADP (R00139, EC 2.7.4.6). Catalysed by nucleoside-diphosphate kinase: C9E88_006825.
* dCTP => dUTP. dCTP + H2O <=> dUTP + Ammonia (R02325, EC 3.5.4.13). Catalysed by dCTP deaminase: C9E88_007695.
* 3'-UMP => Uridine. 3'-UMP + H2O <=> Uridine + Orthophosphate (R01877, EC 3.1.3.6). Catalysed by 5'/3'-nucleotidase: surE.
* 3'-CMP => Cytidine. 3'-CMP + H2O <=> Cytidine + Orthophosphate (R02370, EC 3.1.3.6). Catalysed by 5'/3'-nucleotidase: surE.

## Compounds on the reference map, across all species
UDP; DNA; RNA; CMP; CTP; L-Glutamine; UTP; Urea; beta-Alanine; UMP; Uracil; CDP; 5-Phospho-alpha-D-ribose 1-diphosphate; Carbamoyl phosphate; Thymine; Thymidine; 3-Oxopropanoate; dCMP; Orotate; Uridine; (S)-Dihydroorotate; dTDP; dTMP; dUMP; Cytosine; Malonate; 5,6-Dihydrouracil; N-Carbamoyl-L-aspartate; dCTP; dTTP; dUTP; Cytidine; Deoxyuridine; 2-Deoxy-D-ribose 1-phosphate; dCDP; Barbiturate; Deoxycytidine; 3',5'-Cyclic CMP; 3-Hydroxypropanoate; Orotidine 5'-phosphate; Pseudouridine 5'-phosphate; (R)-3-Amino-2-methylpropanoate; dUDP; 3'-UMP; Carbamate; Pseudouridine; Methylmalonate; 2',3'-Cyclic CMP; 2',3'-Cyclic UMP; 5-Methylcytosine; 3-Ureidopropionate; 5-Hydroxymethyldeoxycytidylate; 5-Methylbarbiturate; 3'-CMP; P1,P4-Bis(5'-uridyl) tetraphosphate; 2'-Deoxy-5-hydroxymethylcytidine-5'-diphosphate; 2'-Deoxy-5-hydroxymethylcytidine-5'-triphosphate; 3-Oxo-3-ureidopropanoate; (Z)-3-Ureidoacrylate peracid; (Z)-3-Peroxyaminoacrylate; Aminoacrylate; Ureidoacrylate; 3-Oxo-3-ureidoisobutyrate; (R)-5,6-Dihydrothymine; (R)-3-Ureidoisobutyrate; 3',5'-Cyclic UMP

## Modules complete in this genome
* Pyrimidine ribonucleotide biosynthesis, UMP => UDP/UTP,CDP/CTP (M00052)
* Deoxyribonucleotide biosynthesis, ADP/GDP/CDP/UDP => dATP/dGTP/dCTP/dUTP (M00053)
* Pyrimidine deoxyribonucleotide biosynthesis, UDP => dTTP (M00938)

## Related pathways
* Pentose phosphate pathway; Arginine biosynthesis; Alanine, aspartate and glutamate metabolism; Valine, leucine and isoleucine degradation; beta-Alanine metabolism
